Organism: Aspergillus mulundensis. Proteins placed by automatic annotation (unreviewed entries).

Sub-pathway: (S)-malate from isocitrate
Step 2 of 2: malate synthase (EC 2.3.3.9). Genes: DSM5745_04138 (A0A3D8SBS5)
  glyoxylate + acetyl-CoA + H2O = (S)-malate + CoA + H(+) [RHEA:18181]

Pathway: glyoxylate cycle (carbohydrate metabolism) in Aspergillus mulundensis.
